L-leucine biosynthesis in Flavobacterium weaverense

Class: Amino-acid biosynthesis. Proteins placed by automatic annotation (unreviewed entries).

Sub-pathway: L-leucine from 3-methyl-2-oxobutanoate
Step 2 of 4: 3-isopropylmalate dehydratase (EC 4.2.1.33). Genes: BC961_0776 (A0A3L9ZVS5), BC961_0775 (A0A3M0ACD0)
  (2R,3S)-3-isopropylmalate = (2S)-2-isopropylmalate [RHEA:32287]
Step 3 of 4: 3-isopropylmalate dehydrogenase (EC 1.1.1.85). Genes: leuB (BC961_0778, A0A3M0A2P1)
  (2R,3S)-3-isopropylmalate + NAD(+) = 4-methyl-2-oxopentanoate + CO2 + NADH [RHEA:32271]
